Glycerophospholipid metabolism in Algoriphagus ornithinivorans

Class: Membrane lipid metabolism. Proteins placed by automatic annotation (unreviewed entries).

Member: glycerol-3-phosphate dehydrogenase [NAD(P)(+)] (EC 1.1.1.94); glycerol-3-phosphate dehydrogenase (NAD(+)) (EC 1.1.1.8). Genes: gpsA (SAMN04488519_112110, A0A1I5JHK5)
  sn-glycerol 3-phosphate + NAD(+) = dihydroxyacetone phosphate + NADH + H(+) [RHEA:11092]
  sn-glycerol 3-phosphate + NADP(+) = dihydroxyacetone phosphate + NADPH + H(+) [RHEA:11096]
